Neurotrophin signaling pathway - Panthera tigris altaica (Amur tiger)
KEGG pathway ptg04722
Organism: Panthera tigris altaica (Amur tiger) (Eukaryotes > Animals > Mammals > Carnivora)
Projected from a reference pathway through KEGG orthologs, so not all of it need apply to this organism.
Class: Organismal Systems > Nervous system

Neurotrophins are a family of trophic factors involved in differentiation and survival of neural cells. The neurotrophin family consists of nerve growth factor (NGF), brain derived neurotrophic factor (BDNF), neurotrophin 3 (NT-3), and neurotrophin 4 (NT-4). Neurotrophins exert their functions through engagement of Trk tyrosine kinase receptors or p75 neurotrophin receptor (p75NTR). Neurotrophin/Trk signaling is regulated by connecting a variety of intracellular signaling cascades, which include MAPK pathway, PI-3 kinase pathway, and PLC pathway, transmitting positive signals like enhanced survival and growth. On the other hand, p75NTR transmits both positive and nagative signals. These signals play an important role for neural development and additional higher-order activities such as learning and memory.

Interactions and regulation (reference wiring, genes placed by orthology):
KIDINS220 binds CRK/CRKL.
CRK/CRKL binds RAPGEF1.
RAPGEF1 activates RAP1A/RAP1B.
RAP1A/RAP1B activates BRAF.
BRAF activates MAP2K1/MAP2K2.
MAP2K1/MAP2K2 activates MAPK3/MAPK1 by phosphorylation.
MAPK3/MAPK1 activates RPS6KA2 group (RPS6KA2, RPS6KA6, RPS6KA1, RPS6KA3) and RPS6KA5 by phosphorylation.
MAPK3/MAPK1 inhibits HRAS/KRAS/NRAS by phosphorylation.
HRAS/KRAS/NRAS activates RAF1/BRAF and PIK3R3 group (PIK3R3, PIK3R1, PIK3R2, PIK3CD, PIK3CA, PIK3CB).
HRAS/KRAS/NRAS indirectly activates MAP3K3.
HRAS/KRAS/NRAS indirectly activates MAPK12 group (MAPK12, MAPK11, MAPK13, MAPK14) by phosphorylation.
MAP3K3 activates MAP2K5 by phosphorylation.
MAP2K5 activates MAPK7 by phosphorylation.
MAPK7 activates RPS6KA2 group by phosphorylation.
RPS6KA2 group activates ATF4 by phosphorylation.
RPS6KA2 group inhibits HRAS/KRAS/NRAS by phosphorylation.
ATF4 induces expression of BCL2.
RAF1/BRAF activates MAP2K1/MAP2K2 by phosphorylation.
MAPK12 group activates MAPKAPK2 by phosphorylation.
MAPKAPK2 activates ATF4.
PIK3R3 group activates AKT3/AKT2 and PDPK1 via Phosphatidylinositol-3,4,5-trisphosphate.
PDPK1 activates AKT3/AKT2.
AKT3/AKT2 indirectly phosphorylates NFKBIB/NFKBIA/NFKBIE.
AKT3/AKT2 inhibits FOXO3, BAD and GSK3B by phosphorylation.
FOXO3 induces expression of FASLG.
NFKBIB/NFKBIA/NFKBIE dissociates from NFKB1/RELA.
RPS6KA5 activates ATF4 by phosphorylation.
FRS2 binds CRK/CRKL.
BDNF activates NTRK2 and NGFR by binding.
NTRK2 activates SH2B2, SH2B3/SH2B1, SHC1 group (SHC1, SHC2, SHC3, SHC4) and IRS1 by phosphorylation.
NTRK2 binds GRB2, ABL1 and MATK.
NTRK2 activates PLCG1/PLCG2.
SH2B3/SH2B1 binds GRB2.
GRB2 binds SOS1/SOS2 and PTPN11/102954137 [PTPN11].
PTPN11/102954137 [PTPN11] binds PIK3R3 group.
SOS1/SOS2 activates HRAS/KRAS/NRAS.
SH2B2 binds GRB2.
IRS1 activates PIK3R3 group.
SHC1 group binds GAB1 and GRB2.
GAB1 binds PIK3R3 group.
PLCG1/PLCG2 activates PRKCD via Diacylglycerol.
PLCG1/PLCG2 activates CALML4 group (CALML4, CALML6, CALM1, CALM3, CALM2, CALML3, 102960923 [CALM], 102963939 [CALM], 102971520 [CALM]) via Calcium cation.
CALML4 group activates CAMK2D group (CAMK2D, CAMK2G, CAMK2B, CAMK2A, CAMK4).
CAMK2D group indirectly activates ATF4.
PRKCD activates MAP2K1/MAP2K2.
NGFR binds ARHGDIG/ARHGDIB/ARHGDIA, PRDM4, MAGED1, TRAF6, ZNF274, RIPK2, IRAK2/IRAK3/IRAK4 and SORT1.
NGFR inhibits RHOA.
NGFR activates CDC42, RAC1 and 102960952 [BEX3].
NGFR inhibits PIK3R3 group via N-Acylsphingosine.
ARHGDIG/ARHGDIB/ARHGDIA activates RHOA.
TRAF6 ubiquitinates ZNF274.
TRAF6 activates MAPK8/MAPK10/MAPK9.
MAPK8/MAPK10/MAPK9 activates JUN and TP53.
TP53 activates BAX.
102960952 [BEX3] binds YWHAE/102960323 [YWHAE].
RAC1 activates MAP3K1 and MAP3K5.
MAP3K5 activates MAP2K7.
MAP2K7 activates MAPK8/MAPK10/MAPK9.
MAP3K1 activates MAP2K7.
CDC42 activates MAP3K1 and MAP3K5.
NTF4 activates NTRK2 and NGFR by binding.
NTF3 activates NTRK2, NTRK3 and NGFR by binding.
NTRK3 activates SH2B2, SH2B3/SH2B1, SHC1 group and IRS1 by phosphorylation.
NTRK3 binds GRB2, ABL1 and MATK.
NTRK3 activates PLCG1/PLCG2.
NGF activates NGFR by binding.
The complex of IRAK2/IRAK3/IRAK4 + TRAF6 indirectly activates IKBKB.
IKBKB phosphorylates NFKBIB/NFKBIA/NFKBIE.

Genes:
NFKBIB (102948803): NFKB inhibitor beta [K02581]
MAP2K5 (102949008): mitogen-activated protein kinase kinase 5 [K04463; EC 2.7.12.2]
SHC1 (102949026): SHC adaptor protein 1 [K06279]
MAP2K7 (102949140): mitogen-activated protein kinase kinase 7 [K04431; EC 2.7.12.2]
BAX (102949153): BCL2 associated X, apoptosis regulator [K02159]
SOS1 (102949403): SOS Ras/Rac guanine nucleotide exchange factor 1 [K03099]
SH2B2 (102949441): SH2B adaptor protein 2 [K07193]
ABL1 (102949569): ABL proto-oncogene 1, non-receptor tyrosine kinase [K06619; EC 2.7.10.2]
PIK3R3 (102949853): phosphoinositide-3-kinase regulatory subunit 3 [K02649]
ATF4 (102950077): activating transcription factor 4 [K04374]
CALML4 (102950182): calmodulin like 4 [K02183]
CAMK2D (102950197): calcium/calmodulin dependent protein kinase II delta [K04515; EC 2.7.11.17]
NTRK2 (102950315): neurotrophic receptor tyrosine kinase 2 [K04360; EC 2.7.10.1]
ARHGDIG (102950718): Rho GDP dissociation inhibitor gamma [K12462]
MAGED1 (102950737): MAGE family member D1 [K12464]
SOS2 (102950748): SOS Ras/Rho guanine nucleotide exchange factor 2 [K03099]
CALML6 (102950842): calmodulin like 6 [K02183]
MAPK8 (102950880): mitogen-activated protein kinase 8 [K04440; EC 2.7.11.24]
BRAF (102951082): B-Raf proto-oncogene, serine/threonine kinase [K04365; EC 2.7.11.1]
RELA (102951132): RELA proto-oncogene, NF-kB subunit [K04735]
PRDM4 (102951343): PR/SET domain 4 [K12463; EC 2.1.1.-]
PTPN11 (102951653): protein tyrosine phosphatase, non-receptor type 11 [K07293; EC 3.1.3.48]
NTF4 (102951714): neurotrophin 4 [K12457]
CALM1 (102951822): calmodulin 1 [K02183]
HRAS (102952119): HRas proto-oncogene, GTPase [K02833]
PLCG1 (102952137): phospholipase C gamma 1 [K01116; EC 3.1.4.11]
RPS6KA5 (102952316): ribosomal protein S6 kinase A5 [K04445; EC 2.7.11.1]
RHOA (102952555): ras homolog family member A [K04513]
AKT3 (102952603): AKT serine/threonine kinase 3 [K04456; EC 2.7.11.1]
NRAS (102952980): neuroblastoma RAS viral oncogene homolog [K07828]
PIK3R1 (102952993): phosphoinositide-3-kinase regulatory subunit 1 [K02649]
IRAK3 (102953004): interleukin 1 receptor associated kinase 3 [K04732; EC 2.7.11.1]
PIK3CD (102953082): phosphatidylinositol-4,5-bisphosphate 3-kinase catalytic subunit delta [K00922; EC 2.7.1.153]
FASLG (102953222): Fas ligand [K04389]
CALM3 (102953457): calmodulin 3 [K02183]
BCL2 (102953487): BCL2, apoptosis regulator [K02161]
NGFR (102953999): nerve growth factor receptor [K02583]
102954137: tyrosine-protein phosphatase non-receptor type 11-like [K07293; EC 3.1.3.48]
SORT1 (102954219): sortilin 1 [K12388]
SHC2 (102954336): SHC adaptor protein 2 [K17447]
CALM2 (102954552): calmodulin 2 [K02183]
RPS6KA2 (102954716): ribosomal protein S6 kinase A2 [K04373; EC 2.7.11.1]
AKT2 (102954757): AKT serine/threonine kinase 2 [K04456; EC 2.7.11.1]
CAMK4 (102954895): calcium/calmodulin dependent protein kinase IV [K05869; EC 2.7.11.17]
SHC4 (102955115): SHC adaptor protein 4 [K17449]
SH2B3 (102955506): SH2B adaptor protein 3 [K12459]
RAF1 (102955852): Raf-1 proto-oncogene, serine/threonine kinase [K04366; EC 2.7.11.1]
BAD (102956027): BCL2 associated agonist of cell death [K02158]
NFKBIA (102956127): NFKB inhibitor alpha [K04734]
NFKBIE (102956483): NFKB inhibitor epsilon [K05872]
CRK (102956621): CRK proto-oncogene, adaptor protein [K04438]
MAP2K2 (102956808): mitogen-activated protein kinase kinase 2 [K04369; EC 2.7.12.2]
CRKL (102957241): CRK like proto-oncogene, adaptor protein [K04438]
RIPK2 (102957311): receptor interacting serine/threonine kinase 2 [K08846; EC 2.7.11.1]
KRAS (102957350): KRAS proto-oncogene, GTPase [K07827]
CAMK2G (102957556): calcium/calmodulin dependent protein kinase II gamma [K04515; EC 2.7.11.17]
MATK (102958221): megakaryocyte-associated tyrosine kinase [K08888; EC 2.7.10.2]
JUN (102958666): Jun proto-oncogene, AP-1 transcription factor subunit [K04448]
BDNF (102958723): brain derived neurotrophic factor [K04355]
MAPK10 (102959159): mitogen-activated protein kinase 10 [K04440; EC 2.7.11.24]
GAB1 (102959239): GRB2 associated binding protein 1 [K09593]
RPS6KA6 (102959403): ribosomal protein S6 kinase A6 [K04373; EC 2.7.11.1]
RPS6KA1 (102959548): ribosomal protein S6 kinase A1 [K04373; EC 2.7.11.1]
PRKCD (102959855): protein kinase C delta [K06068; EC 2.7.11.13]
TRAF6 (102960157): TNF receptor associated factor 6 [K03175; EC 2.3.2.27]
MAPK12 (102960306): mitogen-activated protein kinase 12 [K04441; EC 2.7.11.24]
MAP3K5 (102960317): mitogen-activated protein kinase kinase kinase 5 [K04426; EC 2.7.11.25]
102960323: 14-3-3 protein epsilon [K06630]
PDPK1 (102960424): 3-phosphoinositide dependent protein kinase 1 [K06276; EC 2.7.11.1]
MAPK11 (102960590): mitogen-activated protein kinase 11 [K04441; EC 2.7.11.24]
102960923: calmodulin-like [K02183]
102960952: protein BEX3 [K12465]
MAPK3 (102960964): mitogen-activated protein kinase 3 [K04371; EC 2.7.11.24]
NGF (102961057): nerve growth factor [K02582]
GSK3B (102961382): glycogen synthase kinase 3 beta [K03083; EC 2.7.11.26]
MAPKAPK2 (102961644): mitogen-activated protein kinase-activated protein kinase 2 [K04443; EC 2.7.11.1]
ARHGDIB (102961767): Rho GDP dissociation inhibitor beta [K12462]
FOXO3 (102961930): forkhead box O3 [K09408]
IRAK4 (102962570): interleukin 1 receptor associated kinase 4 [K04733; EC 2.7.11.1]
TP53 (102962571): tumor protein p53 [K04451]
RAPGEF1 (102962616): Rap guanine nucleotide exchange factor 1 [K06277]
MAPK9 (102963096): mitogen-activated protein kinase 9 [K04440; EC 2.7.11.24]
RAP1A (102963243): RAP1A, member of RAS oncogene family [K04353]
PLCG2 (102963653): phospholipase C gamma 2 [K05859; EC 3.1.4.11]
IKBKB (102963734): inhibitor of nuclear factor kappa B kinase subunit beta [K07209; EC 2.7.11.10]
102963939: calmodulin-like [K02183]
NFKB1 (102964232): nuclear factor kappa B subunit 1 [K02580]
CALML3 (102964234): calmodulin-like protein 3 [K02183]
RPS6KA3 (102964555): ribosomal protein S6 kinase A3 [K04373; EC 2.7.11.1]
IRAK2 (102964669): interleukin 1 receptor associated kinase 2 [K04731; EC 2.7.11.1]
MAPK7 (102964803): mitogen-activated protein kinase 7 [K04464; EC 2.7.11.24]
MAPK1 (102964841): mitogen-activated protein kinase 1 [K04371; EC 2.7.11.24]
CAMK2B (102964851): calcium/calmodulin dependent protein kinase II beta [K04515; EC 2.7.11.17]
RAP1B (102965011): RAP1B, member of RAS oncogene family [K07836]
PIK3CA (102965070): phosphatidylinositol-4,5-bisphosphate 3-kinase catalytic subunit alpha [K00922; EC 2.7.1.153]
IRS1 (102965599): insulin receptor substrate 1 [K16172]
NTRK3 (102965762): neurotrophic receptor tyrosine kinase 3 [K05101; EC 2.7.10.1]
SHC3 (102965813): SHC adaptor protein 3 [K17448]
NTF3 (102966385): neurotrophin 3 [K04356]
CAMK2A (102966494): calcium/calmodulin dependent protein kinase II alpha [K04515; EC 2.7.11.17]
PSEN1 (102966511): presenilin 1 [K04505; EC 3.4.23.-]
MAP3K3 (102966576): mitogen-activated protein kinase kinase kinase 3 [K04421; EC 2.7.11.25]
ZNF274 (102967173): zinc finger protein 274 [K12458]
PIK3R2 (102967709): phosphoinositide-3-kinase regulatory subunit 2 [K02649]
MAPK13 (102968191): mitogen-activated protein kinase 13 [K04441; EC 2.7.11.24]
MAPK14 (102968482): mitogen-activated protein kinase 14 [K04441; EC 2.7.11.24]
RAC1 (102968561): ras-related C3 botulinum toxin substrate 1 (rho family, small GTP binding protein Rac1) [K04392]
FRS2 (102968761): fibroblast growth factor receptor substrate 2 [K12461]
MAP2K1 (102969757): mitogen-activated protein kinase kinase 1 [K04368; EC 2.7.12.2]
YWHAE (102970295): tyrosine 3-monooxygenase/tryptophan 5-monooxygenase activation protein epsilon [K06630]
GRB2 (102970459): growth factor receptor bound protein 2 [K04364]
MAP3K1 (102971191): mitogen-activated protein kinase kinase kinase 1 [K04416; EC 2.7.11.25]
SH2B1 (102971307): SH2B adaptor protein 1 [K12459]
102971520: calmodulin-alpha-like [K02183]
ARHGDIA (102972157): Rho GDP dissociation inhibitor alpha [K12462]
PSEN2 (102972248): presenilin 2 [K04522; EC 3.4.23.-]
PIK3CB (102972487): phosphatidylinositol-4,5-bisphosphate 3-kinase catalytic subunit beta [K00922; EC 2.7.1.153]
KIDINS220 (102972641): kinase D interacting substrate 220 [K12460]
CDC42 (102973021): cell division cycle 42 [K04393]

Compounds on the reference map, across all species:
Calcium cation; Diacylglycerol; N-Acylsphingosine; D-myo-Inositol 1,4,5-trisphosphate; Phosphatidylinositol-3,4,5-trisphosphate

Related pathways:
MAPK signaling pathway; Ubiquitin mediated proteolysis; Apoptosis; Long-term potentiation; Regulation of actin cytoskeleton
